Organism: Zea mays
Source: MapMan bin assignment (MapMan store resource 537)

Genes assigned to this bin (2):
- LOC100381988 (Transportin-1)
- LOC100273670 (transportin-1)

MapMan bin: RNA processing > mRNA silencing > miRNA pathway > RNA-induced silencing complex (RISC) assembly and export > assembly factor (TRN1)
Identifier: 16.5.2.2.3
Parent bin: RNA processing > mRNA silencing > miRNA pathway > RNA-induced silencing complex (RISC) assembly and export
